Clusters of the STRING functional association network
Organism: Oryza nivara

Mixed, incl. Auxin responsive protein, and Divergent subfamily of APPLE domains: A0A0E0HY06, A0A0E0IF24, A0A0E0IN71, A0A0E0IU00, A0A0E0J466
Mixed, incl. Nuclear pore outer ring, and Positive regulation of abscisic acid-activated signaling pathway: A0A0E0FUN5, A0A0E0GJ56, A0A0E0I6D5, A0A0E0I6D7, A0A0E0I9F5, A0A0E0J218
Mixed, incl. LIM domain, and Lipase, GDXG, putative histidine active site: A0A0E0GAB3, A0A0E0GB20, A0A0E0GKC8, A0A0E0GN44, A0A0E0H549, A0A0E0I037
CCAAT-binding factor complex, and Histone-like transcription factor (CBF/NF-Y) and archaeal histone: A0A0E0FH90, A0A0E0FNJ4, A0A0E0FS37, A0A0E0FVE3, A0A0E0FYG4, A0A0E0FZN2, A0A0E0G206, A0A0E0G9Q6, A0A0E0GCI9, A0A0E0GCJ8, A0A0E0GDJ1, A0A0E0GHJ6, A0A0E0GJE2, A0A0E0GJS2, A0A0E0GR09, A0A0E0GSA6, A0A0E0GWM8, A0A0E0GWS0, A0A0E0H2P8, A0A0E0H7N6, A0A0E0H7W7, A0A0E0HCA0, A0A0E0HFN7, A0A0E0HFN8, A0A0E0HH02, A0A0E0HIT0, A0A0E0HP47, A0A0E0HQH2, A0A0E0HWT9, A0A0E0I2D8, A0A0E0I3H6, A0A0E0I7R1, A0A0E0I860, A0A0E0I8D3, A0A0E0IB45, A0A0E0IDS0, A0A0E0IKL0, A0A0E0ILC5, A0A0E0IRU3, A0A0E0JCD4, A0A0E0JCK8, A0A0E0JCK9, A0A0E0JCL0
CCAAT-binding factor complex, and Histone-like transcription factor (CBF/NF-Y) and archaeal histone: A0A0E0FH90, A0A0E0FNJ4, A0A0E0FS37, A0A0E0FVE3, A0A0E0FYG4, A0A0E0G206, A0A0E0GCI9, A0A0E0GCJ8, A0A0E0GDJ1, A0A0E0GHJ6, A0A0E0GJE2, A0A0E0GJS2, A0A0E0GR09, A0A0E0GSA6, A0A0E0GWM8, A0A0E0GWS0, A0A0E0H7N6, A0A0E0H7W7, A0A0E0HCA0, A0A0E0HFN7, A0A0E0HFN8, A0A0E0HH02, A0A0E0HIT0, A0A0E0HP47, A0A0E0HQH2, A0A0E0HWT9, A0A0E0I3H6, A0A0E0I7R1, A0A0E0I860, A0A0E0I8D3, A0A0E0IDS0, A0A0E0IKL0, A0A0E0ILC5, A0A0E0IRU3, A0A0E0JCD4, A0A0E0JCK8, A0A0E0JCK9, A0A0E0JCL0
CCAAT-binding factor complex, and Histone-like transcription factor (CBF/NF-Y) and archaeal histone: A0A0E0FH90, A0A0E0FNJ4, A0A0E0FS37, A0A0E0FVE3, A0A0E0FYG4, A0A0E0G206, A0A0E0GCI9, A0A0E0GCJ8, A0A0E0GHJ6, A0A0E0GJE2, A0A0E0GJS2, A0A0E0GR09, A0A0E0GSA6, A0A0E0GWS0, A0A0E0H7N6, A0A0E0H7W7, A0A0E0HFN7, A0A0E0HFN8, A0A0E0HIT0, A0A0E0HP47, A0A0E0HQH2, A0A0E0HWT9, A0A0E0I3H6, A0A0E0I7R1, A0A0E0I860, A0A0E0I8D3, A0A0E0IDS0, A0A0E0IKL0, A0A0E0ILC5, A0A0E0IRU3, A0A0E0JCD4, A0A0E0JCL0
CCAAT-binding factor complex, and Histone-like transcription factor (CBF/NF-Y) and archaeal histone: A0A0E0FH90, A0A0E0FNJ4, A0A0E0FS37, A0A0E0FVE3, A0A0E0FYG4, A0A0E0GCI9, A0A0E0GCJ8, A0A0E0GHJ6, A0A0E0GJE2, A0A0E0GJS2, A0A0E0GSA6, A0A0E0GWS0, A0A0E0H7N6, A0A0E0H7W7, A0A0E0HFN7, A0A0E0HFN8, A0A0E0HIT0, A0A0E0HQH2, A0A0E0HWT9, A0A0E0I3H6, A0A0E0I8D3, A0A0E0IKL0, A0A0E0IRU3, A0A0E0JCD4, A0A0E0JCL0
CCAAT-binding factor complex, and Histone-like transcription factor (CBF/NF-Y) and archaeal histone: A0A0E0FVE3, A0A0E0FYG4, A0A0E0GCI9, A0A0E0GCJ8, A0A0E0GHJ6, A0A0E0GJE2, A0A0E0GJS2, A0A0E0GSA6, A0A0E0H7N6, A0A0E0H7W7, A0A0E0HFN7, A0A0E0HFN8, A0A0E0HQH2, A0A0E0HWT9, A0A0E0I3H6, A0A0E0I8D3, A0A0E0IKL0, A0A0E0JCD4
CCAAT-binding factor complex, and Histone-like transcription factor (CBF/NF-Y) and archaeal histone: A0A0E0FVE3, A0A0E0GCJ8, A0A0E0GHJ6, A0A0E0GJE2, A0A0E0GJS2, A0A0E0GSA6, A0A0E0HFN7, A0A0E0HFN8, A0A0E0HQH2, A0A0E0I3H6, A0A0E0I8D3, A0A0E0IKL0
Transcription factor NFYB/HAP3, and Somatic embryogenesis: A0A0E0GCJ8, A0A0E0GHJ6, A0A0E0GSA6, A0A0E0HFN7, A0A0E0HFN8, A0A0E0IKL0
VQ motif-containing protein 8/17/18/20/21/25: A0A0E0H0L7, A0A0E0HT80, A0A0E0HWX8, A0A0E0I694, A0A0E0J1C4
Mixed, incl. Zinc finger binding to DNA consensus sequence [AT]GATA[AG], and Phosphoprotein: A0A0E0FJ54, A0A0E0FKS8, A0A0E0FPW7, A0A0E0FTG0, A0A0E0G175, A0A0E0GAF1, A0A0E0GAP7, A0A0E0GDZ0, A0A0E0GZD7, A0A0E0GZE1, A0A0E0H3N7, A0A0E0HIY1, A0A0E0HKV2, A0A0E0HQ10, A0A0E0HR80, A0A0E0HZN0, A0A0E0I3X4, A0A0E0I9M5, A0A0E0I9M6, A0A0E0IB43, A0A0E0ICY7, A0A0E0IGK8, A0A0E0ISE6, A0A0E0IT91, A0A0E0ITL2, A0A0E0IWD6, A0A0E0IYA8, A0A0E0J1U9, A0A0E0J3Z5, A0A0E0J790, A0A0E0J9S0, A0A0E0JCN7
Mixed, incl. Zinc finger binding to DNA consensus sequence [AT]GATA[AG], and Homeobox-leucine zipper protein GLABRA2/ANL2/PDF2/ATML1-like: A0A0E0FJ54, A0A0E0FKS8, A0A0E0FPW7, A0A0E0FTG0, A0A0E0G175, A0A0E0GAF1, A0A0E0GAP7, A0A0E0GDZ0, A0A0E0GZE1, A0A0E0H3N7, A0A0E0HIY1, A0A0E0HKV2, A0A0E0HR80, A0A0E0HZN0, A0A0E0I3X4, A0A0E0IB43, A0A0E0IGK8, A0A0E0ISE6, A0A0E0IT91, A0A0E0ITL2, A0A0E0IWD6, A0A0E0IYA8, A0A0E0J1U9, A0A0E0J3Z5, A0A0E0J790, A0A0E0J9S0, A0A0E0JCN7
Mixed, incl. Zinc finger binding to DNA consensus sequence [AT]GATA[AG], and Homeobox-leucine zipper protein GLABRA2/ANL2/PDF2/ATML1-like: A0A0E0FJ54, A0A0E0FPW7, A0A0E0FTG0, A0A0E0G175, A0A0E0GAF1, A0A0E0GAP7, A0A0E0H3N7, A0A0E0HIY1, A0A0E0HZN0, A0A0E0IGK8, A0A0E0ISE6, A0A0E0ITL2, A0A0E0IWD6, A0A0E0IYA8, A0A0E0J1U9, A0A0E0JCN7
Zinc finger binding to DNA consensus sequence [AT]GATA[AG], and Homeobox-leucine zipper protein GLABRA2/ANL2/PDF2/ATML1-like: A0A0E0G175, A0A0E0HIY1, A0A0E0HZN0, A0A0E0ITL2, A0A0E0IYA8, A0A0E0J1U9
Mixed, incl. Negative regulation of short-day photoperiodism, flowering, and Zinc finger, GATA-type: A0A0E0FJ54, A0A0E0FPW7, A0A0E0FTG0, A0A0E0GAF1, A0A0E0GAP7, A0A0E0IGK8, A0A0E0JCN7
Mixed, incl. Phosphorelay response regulator activity, and Transcription factor LUX/BOA-like: A0A0E0FKS8, A0A0E0GDZ0, A0A0E0GZE1, A0A0E0HKV2, A0A0E0HR80, A0A0E0IB43, A0A0E0IT91, A0A0E0J3Z5, A0A0E0J9S0
Phosphoprotein, and Cytokinin-activated signaling pathway: A0A0E0GZD7, A0A0E0HQ10, A0A0E0I9M5, A0A0E0I9M6, A0A0E0ICY7
Fatty acid desaturase, type 2, and Acyl-ACP thioesterase: A0A0E0FWK5, A0A0E0FXP3, A0A0E0GAE4, A0A0E0GP77, A0A0E0HKY4, A0A0E0HM58, A0A0E0HT38, A0A0E0I873, A0A0E0I885, A0A0E0IAB8, A0A0E0IJ83, A0A0E0IM30
Acyl-ATP thioesterase, and Fatty acid desaturase, type 2: A0A0E0FWK5, A0A0E0GAE4, A0A0E0GP77, A0A0E0HKY4, A0A0E0HM58, A0A0E0HT38, A0A0E0IAB8
Expansin, and Zn-cluster domain: A0A0E0G4Q0, A0A0E0GH02, A0A0E0GU13, A0A0E0GUZ9, A0A0E0HBU6, A0A0E0HBU7, A0A0E0HG09, A0A0E0IBA4, A0A0E0IFV3, A0A0E0IFY2, A0A0E0ITS5, A0A0E0JB27
Zinc finger protein CONSTANS-like, and Protein of unknown function (DUF3755): A0A0E0GU71, A0A0E0H3B2, A0A0E0IWG6, A0A0E0J5P0, A0A0E0J8B9
Zn-cluster domain, and Expansin: A0A0E0G4Q0, A0A0E0GUZ9, A0A0E0HBU6, A0A0E0HBU7, A0A0E0IBA4, A0A0E0ITS5
Mixed, incl. Diterpene phytoalexin metabolic process, and Zinc finger binding to DNA consensus sequence [AT]GATA[AG]: A0A0E0FS57, A0A0E0G8J6, A0A0E0HST1, A0A0E0ILG7, A0A0E0IMX5
Mixed, incl. B-Box-type zinc finger, and NADH-ubiquinone reductase complex 1 MLRQ subunit: A0A0E0FI74, A0A0E0FMA5, A0A0E0FVF5, A0A0E0G261, A0A0E0G2G4, A0A0E0G567, A0A0E0GAF2, A0A0E0GCV4, A0A0E0GEB2, A0A0E0GGK5, A0A0E0GJR3, A0A0E0GKS5, A0A0E0GME7, A0A0E0GSN2, A0A0E0GYI7, A0A0E0H3P2, A0A0E0HAY0, A0A0E0HDN3, A0A0E0HK41, A0A0E0HNF0, A0A0E0HNQ4, A0A0E0HUE9, A0A0E0HUH4, A0A0E0HVC1, A0A0E0HVZ2, A0A0E0I3F9, A0A0E0I4X0, A0A0E0I5D9, A0A0E0I990, A0A0E0I9T8, A0A0E0IF39, A0A0E0IM73, A0A0E0IMN9, A0A0E0IPN8, A0A0E0IT76, A0A0E0J7Y5, A0A0E0JB71
B-Box-type zinc finger, and NADH-ubiquinone reductase complex 1 MLRQ subunit: A0A0E0FI74, A0A0E0G261, A0A0E0G2G4, A0A0E0GAF2, A0A0E0GCV4, A0A0E0GEB2, A0A0E0GKS5, A0A0E0GYI7, A0A0E0H3P2, A0A0E0HAY0, A0A0E0HNF0, A0A0E0HNQ4, A0A0E0HUE9, A0A0E0HUH4, A0A0E0HVC1, A0A0E0HVZ2, A0A0E0I3F9, A0A0E0I990, A0A0E0I9T8, A0A0E0IF39, A0A0E0IM73, A0A0E0IMN9, A0A0E0IPN8, A0A0E0J7Y5, A0A0E0JB71
B-Box-type zinc finger: A0A0E0FI74, A0A0E0G261, A0A0E0G2G4, A0A0E0GCV4, A0A0E0GYI7, A0A0E0HAY0, A0A0E0HNQ4, A0A0E0HUE9, A0A0E0HUH4, A0A0E0I990, A0A0E0IF39, A0A0E0IM73, A0A0E0IMN9, A0A0E0IPN8, A0A0E0J7Y5
B-Box-type zinc finger: A0A0E0FI74, A0A0E0G261, A0A0E0G2G4, A0A0E0GCV4, A0A0E0GYI7, A0A0E0HAY0, A0A0E0HUH4, A0A0E0IF39, A0A0E0IM73, A0A0E0IPN8
B-Box-type zinc finger: A0A0E0FI74, A0A0E0G261, A0A0E0G2G4, A0A0E0GYI7, A0A0E0IM73
B-box-type zinc finger: A0A0E0HNQ4, A0A0E0HUE9, A0A0E0I990, A0A0E0IMN9, A0A0E0J7Y5
Mixed, incl. NADH-ubiquinone reductase complex 1 MLRQ subunit, and B-Box-type zinc finger: A0A0E0GAF2, A0A0E0GEB2, A0A0E0GKS5, A0A0E0H3P2, A0A0E0HNF0, A0A0E0HVC1, A0A0E0HVZ2, A0A0E0I3F9, A0A0E0I9T8, A0A0E0JB71
NADH-ubiquinone reductase complex 1 MLRQ subunit, and B-Box-type zinc finger: A0A0E0H3P2, A0A0E0HVC1, A0A0E0HVZ2, A0A0E0I3F9, A0A0E0I9T8
Mixed, incl. NADH-ubiquinone reductase complex 1 MLRQ subunit, and Photoprotection: A0A0E0GAF2, A0A0E0GEB2, A0A0E0GKS5, A0A0E0HNF0, A0A0E0JB71
Mixed, incl. CCT domain, and NAD-specific glutamate dehydrogenase: A0A0E0FMA5, A0A0E0FVF5, A0A0E0G567, A0A0E0GGK5, A0A0E0GJR3, A0A0E0GME7, A0A0E0GSN2, A0A0E0HDN3, A0A0E0HK41, A0A0E0I4X0, A0A0E0I5D9, A0A0E0IT76
Zinc finger protein CONSTANS-like, and B-Box-type zinc finger: A0A0E0FVF5, A0A0E0GME7, A0A0E0HK41, A0A0E0I4X0, A0A0E0IT76
Mixed, incl. Transcription activator GLK1/2-like, and Small MutS-related domain: A0A0E0FJA1, A0A0E0GGK9, A0A0E0GQW0, A0A0E0GZ09, A0A0E0HBE6, A0A0E0HD51, A0A0E0HQK8, A0A0E0IFZ8, A0A0E0IV25, A0A0E0J0K8, A0A0E0JB80
Mixed, incl. Transcription activator GLK1/2-like, and Small MutS-related domain: A0A0E0FJA1, A0A0E0GQW0, A0A0E0HD51, A0A0E0HQK8, A0A0E0J0K8, A0A0E0JB80
Mixed, incl. Morc, S5 domain 2-like, and Myb/SANT-like DNA-binding domain 4: A0A0E0GGK9, A0A0E0GZ09, A0A0E0HBE6, A0A0E0IFZ8, A0A0E0IV25
MADS MEF2-like, and Short-day photoperiodism: A0A0E0FHN8, A0A0E0FI66, A0A0E0FKC3, A0A0E0FS89, A0A0E0FSJ1, A0A0E0FWN0, A0A0E0FWQ5, A0A0E0FXV0, A0A0E0FY46, A0A0E0FZL7, A0A0E0FZV2, A0A0E0G1S2, A0A0E0G203, A0A0E0G2B4, A0A0E0G8T2, A0A0E0GBE9, A0A0E0GCU4, A0A0E0GD99, A0A0E0GG17, petL, A0A0E0GQ00, A0A0E0GTX0, A0A0E0GTX1, A0A0E0GUU1, A0A0E0GWR9, A0A0E0GYU8, A0A0E0H521, A0A0E0H5F5, A0A0E0HAW6, A0A0E0HC91, A0A0E0HEP3, A0A0E0HJQ9, A0A0E0HLG2, A0A0E0HLJ3, A0A0E0HQ92, A0A0E0HQK3, A0A0E0HRF7, A0A0E0HTN6, A0A0E0I3G2, A0A0E0I6I9, A0A0E0IC73, A0A0E0IDQ2, A0A0E0IF02, A0A0E0IGA7, A0A0E0IGI3, A0A0E0IKD8, A0A0E0IM50, A0A0E0IS63, A0A0E0IVI5, A0A0E0J7X2, A0A0E0J7X4, A0A0E0JAP1, Ehd1, Hd1
MADS MEF2-like, and Short-day photoperiodism: A0A0E0FHN8, A0A0E0FI66, A0A0E0FS89, A0A0E0FWN0, A0A0E0FWQ5, A0A0E0FXV0, A0A0E0FY46, A0A0E0FZL7, A0A0E0FZV2, A0A0E0G1S2, A0A0E0G203, A0A0E0G2B4, A0A0E0G8T2, A0A0E0GBE9, A0A0E0GCU4, A0A0E0GD99, A0A0E0GG17, petL, A0A0E0GQ00, A0A0E0GTX0, A0A0E0GTX1, A0A0E0GUU1, A0A0E0GWR9, A0A0E0GYU8, A0A0E0H521, A0A0E0H5F5, A0A0E0HAW6, A0A0E0HJQ9, A0A0E0HLG2, A0A0E0HLJ3, A0A0E0HQK3, A0A0E0HTN6, A0A0E0I6I9, A0A0E0IC73, A0A0E0IF02, A0A0E0IGI3, A0A0E0IKD8, A0A0E0IM50, A0A0E0IS63, A0A0E0IVI5, A0A0E0J7X4, A0A0E0JAP1, Ehd1, Hd1
